Pathway: Glycerolipid metabolism - Xanthomonas sacchari
KEGG pathway xsa00561
Organism: Xanthomonas sacchari (Prokaryotes > Bacteria > other Gammaproteobacteria > Xanthomonas)
Genes are placed on KEGG's reference pathway by orthology. The organism may not use every step.
Class: Metabolism > Lipid metabolism

Reactions:
sn-Glycerol 3-phosphate => 1-Acyl-sn-glycerol 3-phosphate. sn-Glycerol 3-phosphate + Acyl-CoA <=> 1-Acyl-sn-glycerol 3-phosphate + CoA (R00851, EC 2.3.1.15). Catalysed by glycerol-3-phosphate O-acyltransferase: SB85_11990.
1,2-Diacyl-sn-glycerol => Triacylglycerol. Triacylglycerol + CoA <=> 1,2-Diacyl-sn-glycerol + Acyl-CoA (R02251, EC 2.3.1.20). Catalysed by wax synthase / diacylglycerol O-acyltransferase: SB85_03690.
Glycerol => sn-Glycerol 3-phosphate. ATP + Glycerol <=> ADP + sn-Glycerol 3-phosphate (R00847, EC 2.7.1.30). Catalysed by glycerol kinase: glpK (SB85_15510).
1,2-Diacyl-sn-glycerol => Phosphatidate. ATP + 1,2-Diacyl-sn-glycerol <=> ADP + Phosphatidate (R02240, EC 2.7.1.107). Catalysed by diacylglycerol kinase (ATP): SB85_08760.
Glycerone => Glycerone phosphate. ATP + Glycerone <=> ADP + Glycerone phosphate (R01011, EC 2.7.1.29). Catalysed by glycerone kinase: SB85_15645.
D-Glyceraldehyde <=> D-Glycerate. D-Glyceraldehyde + NAD+ + H2O <=> D-Glycerate + NADH + H+ (R01752, EC 1.2.1.3). Catalysed by aldehyde dehydrogenase (NAD+): SB85_04985.
Glycerol <=> D-Glyceraldehyde. Glycerol + NADP+ <=> D-Glyceraldehyde + NADPH + H+ (R01041, EC 1.1.1.2). Catalysed by alcohol dehydrogenase (NADP+): SB85_15020.

Compounds on the reference map, across all species:
UDP-glucose; Acyl-CoA; sn-Glycerol 3-phosphate; D-Glucose 1-phosphate; Glycerone phosphate; Glycerol; Fatty acid; Acyl-[acyl-carrier protein]; Glycerone; 3-Phospho-D-glycerate; D-Glycerate; Phosphatidate; Triacylglycerol; D-Glyceraldehyde; 2-Phospho-D-glycerate; 1,2-Diacyl-sn-glycerol; 1-Acyl-sn-glycerol 3-phosphate; 3-Hydroxypropanal; 1-Acylglycerol; Acyl phosphate; Propane-1,3-diol; 1,2-Diacyl-3-beta-D-galactosyl-sn-glycerol; 3-D-Glucosyl-1,2-diacylglycerol; 2-Acyl-3-O-(beta-D-galactosyl)-sn-glycerol; 1,2-Diacyl-3-[3-(alpha-D-N-acetylneuraminyl)-beta-D-galactosyl]-sn-glycerol; 3-beta-D-Galactosyl-sn-glycerol; Digalactosyl-diacylglycerol; Acyl1-monogalactosyl-diacylglycerol; Diglucosyldiacylglycerol; Glycerophosphoglycoglycerolipid; Lipoteichoic acid; 1,2-Diacyl-3-alpha-D-glucosyl-sn-glycerol; alpha-Kojibiosyldiacylglycerol; UDP-6-sulfoquinovose; Sulfoquinovosyldiacylglycerol; Glycerophosphoglycoglycerolipid; Lipoteichoic acid; 1,2-Diacyl-3-O-[beta-D-galactosyl-(1->6)-beta-D-galactosyl]-sn-glycerol

Related pathways:
Glycolysis / Gluconeogenesis; Fatty acid degradation; Glycerophospholipid metabolism
